Ribosome - Saccharomycodes ludwigii
KEGG pathway slud03010
Organism: Saccharomycodes ludwigii (Eukaryotes > Fungi > Ascomycetes > Saccharomycetes)
Genes are placed on KEGG's reference pathway by orthology. The organism may not use every step.
Class: Genetic Information Processing > Translation

[Genes]
* SCDLUD_001820: 18S ribosomal RNA [K01979]
* SCDLUD_001823: 18S ribosomal RNA [K01979]
* SCDLUD_001827: 18S ribosomal RNA [K01979]
* SCDLUD_001831: 18S ribosomal RNA [K01979]
* SCDLUD_001835: 18S ribosomal RNA [K01979]
* SCDLUD_001839: 18S ribosomal RNA [K01979]
* SCDLUD_001843: 18S ribosomal RNA [K01979]
* SCDLUD_001818: 28S ribosomal RNA [K01982]
* SCDLUD_001822: 28S ribosomal RNA [K01982]
* SCDLUD_001825: 28S ribosomal RNA [K01982]
* SCDLUD_001829: 28S ribosomal RNA [K01982]
* SCDLUD_001833: 28S ribosomal RNA [K01982]
* SCDLUD_001837: 28S ribosomal RNA [K01982]
* SCDLUD_001842: 28S ribosomal RNA [K01982]
* SCDLUD_001821: 5S ribosomal RNA [K01981]
* SCDLUD_001824: 5S ribosomal RNA [K01981]
* SCDLUD_001828: 5S ribosomal RNA [K01981]
* SCDLUD_001832: 5S ribosomal RNA [K01981]
* SCDLUD_001836: 5S ribosomal RNA [K01981]
* SCDLUD_001840: 5S ribosomal RNA [K01981]
* SCDLUD_001841: 5S ribosomal RNA [K01981]
* SCDLUD_001844: 5S ribosomal RNA [K01981]
* SCDLUD_004513: hypothetical protein [K02998]
* SCDLUD_001000: hypothetical protein [K02981]
* SCDLUD_002938: hypothetical protein [K02985]
* SCDLUD_004329: hypothetical protein [K02984]
* SCDLUD_004395: hypothetical protein [K02987]
* SCDLUD_000050: hypothetical protein [K02989]
* SCDLUD_002038: hypothetical protein [K02991]
* SCDLUD_002920: hypothetical protein [K02993]
* SCDLUD_000175: hypothetical protein [K02995]
* SCDLUD_002023: hypothetical protein [K02997]
* SCDLUD_005232: hypothetical protein [K02947]
* SCDLUD_003605: hypothetical protein [K02949]
* SCDLUD_004951: hypothetical protein [K02951]
* SCDLUD_001610: hypothetical protein [K02953]
* SCDLUD_003936: hypothetical protein [K02955]
* SCDLUD_000495: hypothetical protein [K02958]
* SCDLUD_003937: hypothetical protein [K02957]
* SCDLUD_005253: hypothetical protein [K02957]
* SCDLUD_002649: hypothetical protein [K02960]
* SCDLUD_004941: hypothetical protein [K02962]
* SCDLUD_004937: hypothetical protein [K02964]
* SCDLUD_005032: hypothetical protein [K02966]
* SCDLUD_004205: hypothetical protein [K02969]
* SCDLUD_002619: hypothetical protein [K02971]
* SCDLUD_005211: hypothetical protein [K02973]
* SCDLUD_000326: hypothetical protein [K02974]
* SCDLUD_000634: hypothetical protein [K02975]
* SCDLUD_001392: hypothetical protein [K02976]
* SCDLUD_004821: hypothetical protein [K02978]
* SCDLUD_001858: hypothetical protein [K02977]
* SCDLUD_000917: hypothetical protein [K02979]
* SCDLUD_004249: hypothetical protein [K02980]
* SCDLUD_000883: hypothetical protein [K02983]
* SCDLUD_003990: hypothetical protein [K14753]
* SCDLUD_004106: hypothetical protein [K02967]
* SCDLUD_002861: hypothetical protein [K02986]
* SCDLUD_005202: hypothetical protein [K02988]
* SCDLUD_004098: hypothetical protein [K02990]
* SCDLUD_000078: hypothetical protein [K02992]
* SCDLUD_002663: hypothetical protein [K02994]
* SCDLUD_005121: hypothetical protein [K02996]
* SCDLUD_003708: hypothetical protein [K02946]
* SCDLUD_005024: hypothetical protein [K02948]
* SCDLUD_003752: hypothetical protein [K02950]
* SCDLUD_000038: hypothetical protein [K02954]
* SCDLUD_004562: hypothetical protein [K02956]
* SCDLUD_000562: hypothetical protein [K02959]
* SCDLUD_001168: hypothetical protein [K02961]
* SCDLUD_003754: hypothetical protein [K02965]
* SCDLUD_002760: hypothetical protein [K17402]
* SCDLUD_001114: hypothetical protein [K17408]
* SCDLUD_004512: hypothetical protein [K17411]
* SCDLUD_001847: hypothetical protein [K17413]
* SCDLUD_005055: hypothetical protein [K27290]
* SCDLUD_000144: hypothetical protein [K17415]
* SCDLUD_003150: hypothetical protein [K02925]
* SCDLUD_003635: hypothetical protein [K02930]
* SCDLUD_002095: hypothetical protein [K02932]
* SCDLUD_004351: hypothetical protein [K02934]
* SCDLUD_001095: hypothetical protein [K02937]
* SCDLUD_003429: hypothetical protein [K02937]
* SCDLUD_001347: hypothetical protein [K02936]
* SCDLUD_002466: hypothetical protein [K02938]
* SCDLUD_002715: hypothetical protein [K02940]
* SCDLUD_002805: hypothetical protein [K02940]
* SCDLUD_000857: hypothetical protein [K02866]
* SCDLUD_001124: hypothetical protein [K02865]
* SCDLUD_000510: hypothetical protein [K02868]
* SCDLUD_002648: hypothetical protein [K02873]
* SCDLUD_002813: hypothetical protein [K02872]
* SCDLUD_004099: hypothetical protein [K02875]
* SCDLUD_003975: hypothetical protein [K02877]
* SCDLUD_003951: hypothetical protein [K02880]
* SCDLUD_005034: hypothetical protein [K02883]
* SCDLUD_000728: hypothetical protein [K02882]
* SCDLUD_000754: hypothetical protein [K02885]
* SCDLUD_002022: hypothetical protein [K02889]
* SCDLUD_000647: hypothetical protein [K02891]
* SCDLUD_000148: hypothetical protein [K02894]
* SCDLUD_005025: hypothetical protein [K02893]
* SCDLUD_001539: hypothetical protein [K02896]
* SCDLUD_004554: hypothetical protein [K02896]
* SCDLUD_000656: hypothetical protein [K02898]
* SCDLUD_004904: hypothetical protein [K02901]
* SCDLUD_001033: hypothetical protein [K02900]
* SCDLUD_002464: hypothetical protein [K02905]
* SCDLUD_001540: hypothetical protein [K02908]
* SCDLUD_004277: hypothetical protein [K02910]
* SCDLUD_000141: hypothetical protein [K02912]
* SCDLUD_000354: hypothetical protein [K02915]
* SCDLUD_000279: hypothetical protein [K02918]
* SCDLUD_002137: hypothetical protein [K02917]
* SCDLUD_001180: hypothetical protein [K02920]
* SCDLUD_000100: hypothetical protein [K02921]
* SCDLUD_001463: hypothetical protein [K02923]
* SCDLUD_003938: hypothetical protein [K02924]
* SCDLUD_002945: hypothetical protein [K02929]
* SCDLUD_000751: hypothetical protein [K02941]
* SCDLUD_000294: hypothetical protein [K02942]
* SCDLUD_002647: hypothetical protein [K02942]
* SCDLUD_000496: hypothetical protein [K02943]
* SCDLUD_003234: hypothetical protein [K02943]
* SCDLUD_001704: hypothetical protein [K02863]
* SCDLUD_003295: hypothetical protein [K02886]
* SCDLUD_004502: hypothetical protein [K02906]
* SCDLUD_004938: hypothetical protein [K02926]
* SCDLUD_001930: hypothetical protein [K02931]
* SCDLUD_004503: hypothetical protein [K02933]
* SCDLUD_001919: hypothetical protein [K02864]
* SCDLUD_002976: hypothetical protein [K02867]
* SCDLUD_001101: hypothetical protein [K02935]
* SCDLUD_003274: hypothetical protein [K02871]
* SCDLUD_005134: hypothetical protein [K02876]
* SCDLUD_003552: hypothetical protein [K02879]
* SCDLUD_001214: hypothetical protein [K02884]
* SCDLUD_003670: hypothetical protein [K02888]
* SCDLUD_003276: hypothetical protein [K02892]
* SCDLUD_002191: hypothetical protein [K02895]
* SCDLUD_003455: hypothetical protein [K02899]
* SCDLUD_001179: hypothetical protein [K02902]
* SCDLUD_001256: hypothetical protein [K02907]
* SCDLUD_003435: hypothetical protein [K02911]
* SCDLUD_003315: hypothetical protein [K02913]
* SCDLUD_001703: hypothetical protein [K02914]
* SCDLUD_001075: hypothetical protein [K02919]
* SCDLUD_004916: hypothetical protein [K17421]
* SCDLUD_003540: hypothetical protein [K17422]
* SCDLUD_000514: hypothetical protein [K17424]
* SCDLUD_003919: hypothetical protein [K17427]
* SCDLUD_004334: hypothetical protein [K17428]
* SCDLUD_003738: hypothetical protein [K17430]
* SCDLUD_000397: hypothetical protein [K17434]
* SCDLUD_003558: hypothetical protein [K17435]
* SCDLUD_005039: hypothetical protein [K15033; EC 3.1.1.29]
* SCDLUD_001565: hypothetical protein [K17437]
* SCDLUD_005071: hypothetical protein [K17438]
* SCDLUD_004714: hypothetical protein [K17439]
* SCDLUD_002415: hypothetical protein [K17440]
